L-proline biosynthesis in Chryseobacterium flavum

Class: Amino-acid biosynthesis. Proteins placed by automatic annotation (unreviewed entries).

Sub-pathway: L-proline from L-glutamate 5-semialdehyde
Step 1 of 1: pyrroline-5-carboxylate reductase (EC 1.5.1.2). Genes: proC (DRF59_07510, A0A3D9CNZ3)
  L-proline + NAD(+) = (S)-1-pyrroline-5-carboxylate + NADH + 2 H(+) [RHEA:14105]
  L-proline + NADP(+) = (S)-1-pyrroline-5-carboxylate + NADPH + 2 H(+) [RHEA:14109]

Not placed at a step:
Other members. Genes: rocD (DRF59_11900, A0A3D9CLA5)
